Organism: Thermosinus thermophiluss DSM 23256. Proteins placed by automatic annotation (unreviewed entries).

Sub-pathway: L-cysteine from L-serine
Step 1 of 2: serine O-acetyltransferase (EC 2.3.1.30). Genes: SAMN05660235_02958 (A0A1G7PHB4)
  L-serine + acetyl-CoA = O-acetyl-L-serine + CoA [RHEA:24560]
Step 2 of 2: cysteine synthase (EC 2.5.1.47). Genes: SAMN05660235_00731 (A0A1G7J3F2), SAMN05660235_01262 (A0A1G7KAH4)
  O-acetyl-L-serine + hydrogen sulfide = L-cysteine + acetate [RHEA:14829]

Pathway: L-cysteine biosynthesis (amino-acid biosynthesis) in Thermosinus thermophiluss DSM 23256.
